Protoporphyrin-IX biosynthesis in Sphingopyxis witflariensis

Class: Porphyrin-containing compound metabolism. Proteins placed by automatic annotation (unreviewed entries).

Sub-pathway: 5-aminolevulinate from glycine
Step 1 of 1: 5-aminolevulinate synthase (EC 2.3.1.37). Genes: hemA (CDQ91_03320, A0A246K6I3)
  succinyl-CoA + glycine + H(+) = 5-aminolevulinate + CO2 + CoA [RHEA:12921]

Sub-pathway: coproporphyrinogen-III from 5-aminolevulinate
Step 1 of 4: porphobilinogen synthase (EC 4.2.1.24). Genes: CDQ91_17820 (A0A246JJD3)
  2 5-aminolevulinate = porphobilinogen + 2 H2O + H(+) [RHEA:24064]
Step 2 of 4: hydroxymethylbilane synthase (EC 2.5.1.61). Genes: hemC (CDQ91_15205, A0A2D0AMF6)
  4 porphobilinogen + H2O = hydroxymethylbilane + 4 NH4(+) [RHEA:13185]
Step 4 of 4: uroporphyrinogen decarboxylase (EC 4.1.1.37). Genes: hemE (CDQ91_15355, A0A2D0AMS9)
  uroporphyrinogen III + 4 H(+) = coproporphyrinogen III + 4 CO2 [RHEA:19865]

Sub-pathway: protoporphyrinogen-IX from coproporphyrinogen-III (AdoMet route)
Step 1 of 1: coproporphyrinogen dehydrogenase (EC 1.3.98.3). Genes: hemN (CDQ91_16180, A0A246JNM3)
  coproporphyrinogen III + 2 S-adenosyl-L-methionine = protoporphyrinogen IX + 2 5'-deoxyadenosine + 2 L-methionine + 2 CO2 [RHEA:15425]

Sub-pathway: protoporphyrinogen-IX from coproporphyrinogen-III (O2 route)
Step 1 of 1: coproporphyrinogen oxidase (EC 1.3.3.3). Genes: hemF (CDQ91_00650, A0A246K4N7)
  coproporphyrinogen III + O2 + 2 H(+) = protoporphyrinogen IX + 2 CO2 + 2 H2O [RHEA:18257]

Sub-pathway: protoporphyrin-IX from protoporphyrinogen-IX
Step 1 of 1. Genes: CDQ91_15350 (A0A2D0AMT8)
  protoporphyrinogen IX + 3 A = protoporphyrin IX + 3 AH2 [RHEA:62000]
